hydroxymethylpyrimidine salvage

Organism: Citrullus lanatus subsp. vulgaris cv. Charleston Gray
Source: WatermelonCyc enzyme list, placed on PMN pathways by enzyme name (computationally predicted pathway/genome database)

Identifier: PWY-6910
Synonyms: HMP salvage
Pathway class: Thiamine Diphosphate Salvage
Linked pathways: 4-amino-2-methyl-5-(diphosphooxymethyl)pyrimidine -> hydroxymethylpyrimidine salvage -> 4-amino-2-methyl-5-diphosphomethylpyrimidine biosynthesis
Evidence in the reference record: experimental

Summary (from the reference record of this pathway):
General Background Thiamin diphosphate, also known as vitamin B1, is known to play a fundamental role in energy metabolism. It is an essential cofactor for a variety of enzymes such as transketolase, pyruvate dehydrogenase, pyruvate decarboxylase, and α-ketoglutarate dehydrogenase [PMID 15326535]. Its discovery followed from the original early research on the anti-beriberi factor found in rice bran. Beriberi, a neurological disease, was particularly prevalent in Asia, where the refining of rice resulted in the removal of the thiamin-containing husk. Thiamin is synthesized de novo by microorganisms, plants and some lower eukaryotes (e.g. Plasmodium), but not by higher eukaryotes, which must obtain it through their diet. About This Pathway Since the de novo biosynthesis of thiamin diphosphate is a very complex process, many organisms possess various salvage pathways thart enable them to rescue thiamin fragments obtained from the environment. This pathway describes the salvage of hydroxymethylpyrimidine (HMP), a degradation product of thiamin that can be generated by thiaminase enzymes. The salvaged HMP is phosphorylated to form 4-amino-2-methyl-5-diphosphomethylpyrimidine, which is incorporated into the de novo thiamin biosynthetic pathway [PMID 18054064]. In most cases the salvage reaction is catalyzed by the biosynthetic enzyme that catalyzes the following reaction, which is part of the de novo pathway.

Steps:
1. ATP + 4-amino-2-methyl-5-pyrimidinemethanol => H+ + ADP + 4-amino-2-methyl-5-(phosphooxymethyl)pyrimidine (EC 2.7.1.49; OHMETPYRKIN-RXN)
   enzyme: hydroxymethylpyrimidine kinase, encoded by CLCG11G000890
2. 4-amino-2-methyl-5-(phosphooxymethyl)pyrimidine + ATP => 4-amino-2-methyl-5-(diphosphooxymethyl)pyrimidine + ADP (EC 2.7.4.7; PYRIMSYN3-RXN)
   enzyme: phosphomethylpyrimidine kinase, encoded by CLCG11G000890

Genes (1): CLCG11G000890
